Organism: Phyllostachys edulis
Source: MapMan bin assignment (PLAZA 5.0)

Genes assigned to this bin (1):
- PH02Gene10133

MapMan bin: Cell wall organisation > sporopollenin > biosynthesis > medium-chain fatty acid hydroxylase (DEX2)
Identifier: 21.8.1.7
Parent bin: Cell wall organisation > sporopollenin > biosynthesis
